PpGpp biosynthesis in Austwickia chelonae NBRC 105200

Class: Purine metabolism. Proteins placed by automatic annotation (unreviewed entries).

Sub-pathway: ppGpp from GTP
Step 1 of 2: GTP diphosphokinase (EC 2.7.6.5). Genes: relA (AUCHE_05_04070, K6VQ75)
  GTP + ATP = guanosine 3'-diphosphate 5'-triphosphate + AMP [RHEA:22088]
